# Vesicle trafficking > ER export trafficking > vesicle tethering > TRAPP-I tethering complex > component TRAPPC1/BET5

Organism: Daucus carota
Source: MapMan bin assignment (PLAZA 5.0)

Genes assigned to this bin (1):
- DCAR_020276

Identifier: 22.1.3.1.1
Parent bin: Vesicle trafficking > ER export trafficking > vesicle tethering > TRAPP-I tethering complex
